# Ascorbate and aldarate metabolism - Oryza sativa japonica (Japanese rice)
KEGG pathway osa00053
Organism: Oryza sativa japonica (Japanese rice) (Eukaryotes > Plants > Monocots > Grass family)
The steps and any description are KEGG's general ones. This genome's genes are matched to them by orthology.
Class: Metabolism > Carbohydrate metabolism

Ascorbate biosynthesis, plants, fructose-6P => ascorbate (module M00114, complete in this genome)
1) D-Fructose 6-phosphate => D-Mannose 6-phosphate. D-Mannose 6-phosphate <=> D-Fructose 6-phosphate (R00772, EC 5.3.1.8). Catalysed by mannose-6-phosphate isomerase: 4325991, 4350861.
2) D-Mannose 6-phosphate <=> D-Mannose 1-phosphate (R01818, EC 5.4.2.8). Catalysed by phosphomannomutase: OsPMM (4337437).
3) D-Mannose 1-phosphate => GDP-mannose. GTP + D-Mannose 1-phosphate <=> Diphosphate + GDP-mannose (R00885, EC 2.7.7.13). Catalysed by mannose-1-phosphate guanylyltransferase: OsJ_26535 (4327472), 4332014, OsJ_10274 (4332373), OsJ_04069 (4345021).
4) GDP-mannose <=> GDP-L-galactose (R00889, EC 5.1.3.18). Catalysed by GDP-D-mannose 3', 5'-epimerase: GME-1 (4348636), GME-2 (4350816).
5) GDP-L-galactose => beta-L-Galactose 1-phosphate. GDP-L-galactose + D-Mannose 1-phosphate <=> beta-L-Galactose 1-phosphate + GDP-mannose (R07678, EC 2.7.7.69). Catalysed by GDP-L-galactose phosphorylase: 4325042, 4351698, 4352773.
6) beta-L-Galactose 1-phosphate => L-Galactose. beta-L-Galactose 1-phosphate + H2O <=> L-Galactose + Orthophosphate (R07674, EC 3.1.3.93). Catalysed by inositol-phosphate phosphatase / L-galactose 1-phosphate phosphatase: 4333347; inositol-phosphate phosphatase / L-galactose 1-phosphate phosphatase / histidinol-phosphatase: 4342620.
7) L-Galactose => L-Galactono-1,4-lactone. L-Galactose + NAD+ <=> L-Galactono-1,4-lactone + NADH + H+ (R07675, EC 1.1.1.316). Catalysed by L-galactose dehydrogenase: 4352223.
8) L-Galactono-1,4-lactone => Ascorbate. L-Galactono-1,4-lactone + 2 Ferricytochrome c <=> Ascorbate + 2 Ferrocytochrome c + 2 H+ (R00640, EC 1.3.2.3). Catalysed by L-galactono-1,4-lactone dehydrogenase: GLDH1 (4349749), GLDH2 (4351464).

UDP-GlcA biosynthesis, myo-inositol => GlcA => UDP-GlcA (module M00994, complete in this genome)
1) myo-Inositol => D-Glucuronate. myo-Inositol + Oxygen <=> D-Glucuronate + H2O (R01184, EC 1.13.99.1). Catalysed by inositol oxygenase: P0456F09.5 (4341305).
2) D-Glucuronate <=> D-Glucuronate 1-phosphate. ATP + D-Glucuronate <=> ADP + D-Glucuronate 1-phosphate (R01476, EC 2.7.1.43). Catalysed by glucuronokinase: 4350084.
3) D-Glucuronate 1-phosphate => UDP-glucuronate. UTP + D-Glucuronate 1-phosphate <=> Diphosphate + UDP-glucuronate (R01381, EC 2.7.7.64). Catalysed by UDP-sugar pyrophosphorylase: P0596H10.4 (4341967).

UDP-GlcA/GalA biosynthesis, UDP-Glc => UDP-GlcA => UDP-GalA (module M00999, complete in this genome)
1) UDP-glucose => UDP-glucuronate. UDP-glucose + H2O + 2 NAD+ <=> UDP-glucuronate + 2 NADH + 2 H+ (R00286, EC 1.1.1.22). Catalysed by UDPglucose 6-dehydrogenase: Os-UGD1 (4333156), Os-UGD2 (4333410), Os-UGD3 (4334169), Os-UGD4 (4352146), Os-UGD5 (4352147).
2) UDP-glucuronate <=> UDP-D-galacturonate (R01385, EC 5.1.3.6). Catalysed by UDP-glucuronate 4-epimerase: 4330975, 4332258, 4340350, 4346094, 4347499.

Further reactions
  D-Glucuronate <=> L-Gulonate. L-Gulonate + NADP+ <=> D-Glucuronate + NADPH + H+ (R01481, EC 1.1.1.2). Catalysed by alcohol dehydrogenase (NADP+): 136356546, 4327475, 4327476, 4338987, 4339090, 9271397.
  L-Gulono-1,4-lactone => L-xylo-Hexulonolactone. L-Gulono-1,4-lactone + Oxygen <=> L-xylo-Hexulonolactone + Hydrogen peroxide (R03184, EC 1.1.3.8). Catalysed by L-gulonolactone oxidase: 4327936, 4328142, 4328143, 4333257, 4344509, 4346054.
  D-Glucuronolactone <=> D-Glucarate. D-Glucuronolactone + NAD+ + 2 H2O <=> D-Glucarate + NADH + H+ (R02957, EC 1.2.1.3). Catalysed by aldehyde dehydrogenase (NAD+): 4330146, 4330149, 4330612, 4336538, 4340725, 4344358, 4349966, 9271186; aldehyde dehydrogenase family 7 member A1: 4347172.
  2,5-Dioxopentanoate <=> 2-Oxoglutarate. 2,5-Dioxopentanoate + NADP+ + H2O <=> 2-Oxoglutarate + NADPH + H+ (R00264, EC 1.2.1.3). Catalysed by aldehyde dehydrogenase (NAD+): 4330146, 4330149, 4330612, 4336538, 4340725, 4344358, 4349966, 9271186.
  Ascorbate => Dehydroascorbate. Oxygen + 2 Ascorbate <=> 2 Dehydroascorbate + 2 H2O (R00068, EC 1.10.3.3). Catalysed by L-ascorbate oxidase: 4327488, 4339141, 4341335, 4341337.
  Dehydroascorbate <=> Ascorbate. Dehydroascorbate + 2 Glutathione <=> Glutathione disulfide + Ascorbate (R01108, EC 1.8.5.1). Catalysed by glutathione dehydrogenase/transferase: 4337622, 4340581.
  Monodehydroascorbate => Ascorbate. NAD+ + 2 Ascorbate <=> NADH + 2 Monodehydroascorbate + H+ (R00095, EC 1.6.5.4). Catalysed by monodehydroascorbate reductase (NADH): 49D11.20b (4330468), 49D11.20a (4330469), MDAR5 (4344670), 4346299, 4347885.
  Ascorbate => Dehydroascorbate. Ascorbate + 2 Ferricytochrome c <=> Dehydroascorbate + 2 Ferrocytochrome c + 2 H+ (R07679, EC 1.3.2.3). Catalysed by L-galactono-1,4-lactone dehydrogenase: GLDH1, GLDH2.
  Ascorbate => Monodehydroascorbate. 2 Ascorbate + Hydrogen peroxide <=> 2 Monodehydroascorbate + 2 H2O (R09540, EC 1.11.1.11). Catalysed by L-ascorbate peroxidase: APX8 (4329643), APX1 (4332474), APX3 (4335202), APX7 (4335896), APX2 (4344397), APX4 (4346247), APX6 (4351663), APX5 (4351664), 9269342.
  GDP-mannose <=> GDP-L-gulose (R07672, EC 5.1.3.18). Catalysed by GDP-D-mannose 3', 5'-epimerase: GME-1, GME-2.
  GDP-L-gulose <=> GDP-L-galactose (R07673, EC 5.1.3.-). Catalysed by GDP-D-mannose 3', 5'-epimerase: GME-1, GME-2.

Compounds on the reference map, across all species
Pyruvate; 2-Oxoglutarate; UDP-glucose; Ascorbate; GDP-mannose; myo-Inositol; UDP-glucuronate; D-Glucuronate; D-Arabinose; D-Xylulose 5-phosphate; L-Arabinose; D-Galacturonate; 2,5-Dioxopentanoate; L-Arabinonate; D-Tagaturonate; UDP-D-galacturonate; 3-Dehydro-L-gulonate; D-Arabinono-1,4-lactone; 5-Dehydro-4-deoxy-D-glucarate; 2-Dehydro-3-deoxy-L-arabinonate; L-Gulonate; D-Glucarate; D-Arabinonate; D-Galactarate; L-Gulono-1,4-lactone; Monodehydroascorbate; L-Ribulose 5-phosphate; L-Arabinono-1,4-lactone; L-Galactono-1,4-lactone; 2-Hydroxy-3-oxopropanoate; Threonate; L-Galactose; GDP-L-galactose; D-Glucuronolactone; beta-D-Glucuronoside; 3-Dehydro-L-threonate; L-xylo-Hexulonolactone; L-Xylulose 5-phosphate; 2-Dehydro-3-deoxy-D-xylonate; 2-Dehydro-3-deoxy-D-glucarate; 1-Phospho-alpha-D-galacturonate; (4R,5S)-4,5,6-Trihydroxy-2,3-dioxohexanoate; D-Glucuronate 1-phosphate; L-Xylonate; L-Lyxonate; Dehydroascorbate; Dehydro-D-arabinono-1,4-lactone; 3-Dehydro-L-gulonate 6-phosphate; L-Gulose; L-Gulose 1-phosphate; GDP-L-gulose; beta-L-Galactose 1-phosphate; L-Galactonate; L-Ascorbate 6-phosphate; D-Galactaro-1,5-lactone; D-Galactaro-1,4-lactone; L-Galactono-1,5-lactone

Modules complete in this genome
  Ascorbate biosynthesis, plants, fructose-6P => ascorbate (M00114)
  UDP-GlcA/GalA biosynthesis, UDP-Glc => UDP-GlcA => UDP-GalA (M00999)
  UDP-GlcA biosynthesis, myo-inositol => GlcA => UDP-GlcA (M00994)

Related pathways
  Citrate cycle (TCA cycle); Pentose and glucuronate interconversions; Fructose and mannose metabolism; Amino sugar and nucleotide sugar metabolism; Glyoxylate and dicarboxylate metabolism

References
  Linster CL and Van Schaftingen E. Vitamin C. Biosynthesis, recycling and degradation in mammals. FEBS J 274:1-22 (2007) doi:10.1111/j.1742-4658.2006.05607.x
  Valpuesta V and Botella MA. Biosynthesis of L-ascorbic acid in plants: new pathways for an old antioxidant. Trends Plant Sci 9:573-7 (2004) doi:10.1016/j.tplants.2004.10.002
  Davey MW et al. Ascorbate biosynthesis in Arabidopsis cell suspension culture. Plant Physiol 121:535-43 (1999) doi:10.1104/pp.121.2.535
  Conklin PL et al. Arabidopsis thaliana VTC4 encodes L-galactose-1-P phosphatase, a plant ascorbic acid biosynthetic enzyme. J Biol Chem 281:15662-70 (2006) doi:10.1074/jbc.M601409200
  Linster CL et al. Arabidopsis VTC2 Encodes a GDP-L-Galactose Phosphorylase, the Last Unknown Enzyme in the Smirnoff-Wheeler Pathway to Ascorbic Acid in Plants. J Biol Chem 282:18879-85 (2007) doi:10.1074/jbc.M702094200
  Campos E et al. Regulation of expression of the divergent ulaG and ulaABCDEF operons involved in LaAscorbate dissimilation in Escherichia coli. J Bacteriol 186:1720-8 (2004) doi:10.1128/JB.186.6.1720-1728.2004
  Zhang Z et al. The ascorbate transporter of Escherichia coli. J Bacteriol 185:2243-50 (2003) doi:10.1128/JB.185.7.2243-2250.2003
